One subsystem of AGORA2 Anaerococcus senegalensis JC48, a genome-scale metabolic model of Anaerococcus senegalensis JC48, version 2.01: 4 reactions and 3 genes.

1. Dimethylallyltranstransferase, EC 2.5.1.1
   Dimethylallyl diphosphate + Isopentenyl diphosphate → Geranyl diphosphate + Diphosphate  (cytosol)
   Genes: unknown genes and ASHG_RS01510 and unknown gene

2. Geranyltranstransferase, EC 2.5.1.10
   Geranyl diphosphate + Isopentenyl diphosphate → Farnesyl diphosphate + Diphosphate  (cytosol)
   Genes: unknown gene and ASHG_RS01510 and unknown genes

3. Farnesyltranstransferase, EC 2.5.1.29
   Farnesyl diphosphate + Isopentenyl diphosphate → 2-trans,6-trans,10-trans-geranylgeranyl diphosphate(3-) + Diphosphate  (cytosol)
   Genes: ASHG_RS03925

4. Farnesyltranstransferase (Trans, Trans, Cis-Geranylgeranyl Diphosphate-Generating), EC 2.5.1.-
   Farnesyl diphosphate + Isopentenyl diphosphate → Diphosphate + trans,trans,cis-Geranylgeranyl diphosphate  (cytosol)
   Genes: ASHG_RS04190

Genes: ASHG_RS01510, ASHG_RS03925, ASHG_RS04190

Subsystem: Cholesterol metabolism